Photosynthesis > photophosphorylation > cytochrome b6/f complex
Elaeis guineensis, MapMan bin assignment (PLAZA 5.0)

Identifier: 1.1.2
Parent bin: Photosynthesis > photophosphorylation
Child terms with annotated genes: Photosynthesis > photophosphorylation > cytochrome b6/f complex > Rieske iron-sulfur component PetC (1); Photosynthesis > photophosphorylation > cytochrome b6/f complex > component PetM/VII (2); Photosynthesis > photophosphorylation > cytochrome b6/f complex > assembly (10)

Photosynthesis > photophosphorylation > cytochrome b6/f complex > Rieske iron-sulfur component PetC (1):
p5.00_sc00175_p0031

Photosynthesis > photophosphorylation > cytochrome b6/f complex > component PetM/VII (2):
- p5.00_sc00030_p0019
- p5.00_sc00555_p0002

Photosynthesis > photophosphorylation > cytochrome b6/f complex > assembly (10):
- p5.00_sc00002_p0357
- p5.00_sc00026_p0092
- p5.00_sc00032_p0101
- p5.00_sc00057_p0093
- p5.00_sc00086_p0044
- p5.00_sc00103_p0048
- p5.00_sc00113_p0035
- p5.00_sc00210_p0023
- p5.00_sc00469_p0001
- p5.00_sc01236_p0002
